One subsystem of 2126346.6 (emmamglass/ProbioticsAndWomensHealth), a genome-scale metabolic model of Peterkaempfera bronchialis: 15 reactions and 35 genes.
The model file names no subsystems; reactions are grouped by the subsystem or pathway that their identifiers have in BiGG, VMH, KEGG or MetaCyc, so a group may be only a fragment of its pathway.
Identifiers like stri:C7M71_011325 are KEGG genes, often of other species, which seem to stand in for this genome's matching genes.

reaction | equation | compartment | EC | gene rule | PMID
5,10-methylenetetrahydromethanopterin:glycine hydroxymethyltransferase | H4MPT + L-Serine ⇌ 5,10-Methylenetetrahydromethanopterin + H2O + Glycine | cytosol | 2.1.2.-, 2.1.2.1 | stri:C7M71_011325 or stri:C7M71_020725 or stri:C7M71_021110 | -
5,10-Methylenetetrahydromethanopterin:coenzyme-F420 oxidoreductase | Reduced coenzyme F420 + 5,10-Methylenetetrahydromethanopterin ⇌ 5-Methyl-H4MPT + H+ + Coenzyme F420 | cytosol | 1.5.98.2, 1.5.99.11 | mdx:BTO20_23080 or stri:C7M71_029915 or mgro:FZ046_08030 or hdl:HALDL1_03000 or stri:C7M71_027195 or mjh:JH146_0139 or fpl:Ferp_0743 | -
Hydrogen:Coenzyme F420 Oxidoreductase | H+ + Coenzyme F420 + H2 ⇌ Reduced coenzyme F420 | cytosol | 1.12.98.1 | stri:C7M71_016960 or mla:Mlab_0014 | -
Coenzyme B:coenzyme M:methanophenazine oxidoreductase | CoM-S-S-CoB + Dihydromethanophenazine ⇌ HTP + Methanophenazine + CoM | cytosol | 1.8.98.1 | alti:ALE3EI_2262 | -
S-FORMYLGLUTATHIONE-HYDROLASE-RXN | S-Formylglutathione + H2O ⇌ GSH + Formate + H+ | cytosol | 3.1.2.12 | bstg:WT74_13830 or spir:CWM47_01430 | -
rxn07849 | Formylmethanofuran + H2O ⇌ Methanofuran + Formate | cytosol | 1.2.99.5 | mhi:Mhar_0798 | -
Formate dehydrogenase (NADP+) | NADP + Formate → NADPH + CO2 | cytosol | 1.17.1.10, 1.2.1.43 | gpi:GPICK_13835 | -
GTP:2-phospho-L-lactate guanylyltransferase | (2S)-2-(phosphonatooxy)propanoate + GTP ⇌ PPi + lactyl-(2)-diphospho-(5')-guanosine | cytosol | 2.7.7.68 | stri:C7M71_021410 or plat:C6W10_13645 or stri:C7M71_029930 or ksk:KSE_51470 | -
(2S)-Lactyl-2-Diphospho-5'-Guanosine:7,8-Didemethyl-8-Hydroxy-5-Deazariboflavin Lactylphosphotransferase | 7,8-didemethyl-8-hydroxy-5-deazariboflavin + lactyl-(2)-diphospho-(5')-guanosine → 10-[(2S,3S,4R)-5-{[(1S)-1-carboxylatoethyl phosphonato]oxy}-2,3,4-trihydroxypentyl]-8-hydroxy- 2,4-dioxo-2H,3H,4H,10H-pyrimido[4,5-b]quinolin-3-ide + H+ + GMP | cytosol | 2.7.8.28 | stri:C7M71_010635 or mhu:Mhun_2444 | -
L-glutamate:coenzyme F420-0 ligase (GDP-forming) | L-Glutamate + GTP + 10-[(2S,3S,4R)-5-{[(1S)-1-carboxylatoethyl phosphonato]oxy}-2,3,4-trihydroxypentyl]-8-hydroxy- 2,4-dioxo-2H,3H,4H,10H-pyrimido[4,5-b]quinolin-3-ide → Coenzyme F420-1 + Phosphate + GDP + H+ | cytosol | 6.3.2.31 | rub:GBA63_07130 or stri:C7M71_010640 | -
L-glutamate:coenzyme F420-1 ligase (GDP-forming) | Coenzyme F420-1 + L-Glutamate + GTP → GDP + Coenzyme F420 + Phosphate + H+ | cytosol | 6.3.2.34 | rub:GBA63_07130 or stri:C7M71_010640 | -
Fructose-Bisphosphate Aldolase, Putative | Glycerone-phosphate + Glyceraldehyde3-phosphate ⇌ D-fructose-1,6-bisphosphate | cytosol | 4.1.2.13 | stri:C7M71_014325 or dov:DSCO28_33870 or mbu:Mbur_2001 or stri:C7M71_017400 | -
Phosphofructokinase | ATP + D-fructose-6-phosphate ⇌ ADP + H+ + D-fructose-1,6-bisphosphate | cytosol | 2.7.1.11 | ksk:KSE_51540 or stri:C7M71_006385 or stri:C7M71_001845 | -
Fructose-1,6-Bisphosphatase, Putative / D-Fructose-1,6-Bisphosphate 1-Phosphohydrolase, Putative / Fbpase, Putative | H2O + D-fructose-1,6-bisphosphate ⇌ Phosphate + D-fructose-6-phosphate | cytosol | 3.1.3.11 | stri:C7M71_019335 | -
4-hydroxyphenylpyruvate:5-amino-6-(D-ribitylamino)uracil 4-hydroxybenzyltransferase | 4--1-D-Ribitylamino-5-aminouracil + H2O + 2 S-Adenosyl-L-methionine + p-hydroxyphenylpyruvate → Oxalate + 2 5'-Deoxyadenosine + NH3 + 2 L-Methionine + 3 H+ + 7,8-didemethyl-8-hydroxy-5-deazariboflavin | cytosol | 2.5.1.77 | stri:C7M71_018075 or alo:CRK57346 | -

Genes: stri:C7M71_010635, mhu:Mhun_2444, stri:C7M71_011325, stri:C7M71_020725, stri:C7M71_021110, alti:ALE3EI_2262, rub:GBA63_07130, stri:C7M71_010640, bstg:WT74_13830, spir:CWM47_01430, stri:C7M71_021410, plat:C6W10_13645, stri:C7M71_029930, ksk:KSE_51470, mdx:BTO20_23080, stri:C7M71_029915, mgro:FZ046_08030, hdl:HALDL1_03000, stri:C7M71_027195, mjh:JH146_0139, fpl:Ferp_0743, stri:C7M71_016960, mla:Mlab_0014, mhi:Mhar_0798, stri:C7M71_014325, dov:DSCO28_33870, mbu:Mbur_2001, stri:C7M71_017400, stri:C7M71_018075, alo:CRK57346, ksk:KSE_51540, stri:C7M71_006385, stri:C7M71_001845, stri:C7M71_019335, gpi:GPICK_13835

Subsystem: Methane metabolism